EMBL GEMs Streptomyces clavuligerus F613 1: Pyrimidine metabolism
Organism: Streptomyces clavuligerus F613 1
4 reactions and 3 genes.
The model file names no subsystems; reactions are grouped by the subsystem or pathway that their identifiers have in BiGG, VMH, KEGG or MetaCyc, so a group may be only a fragment of its pathway.

1. DCTP deaminase (DCTPD2), EC 3.5.4.13
   CTP + H+ + H2O → Ammonium + UTP  (cytosol)
   Genes: dcd

2. ITP:cytidine 5'-phosphotransferase (ITCY), EC 2.7.1.48
   Cytidine + ITP → CMP + H+ + IDP  (cytosol)
   Genes: CRV15_RS04190

3. Thymidylate synthase (FAD dependent) (TMDS3), EC 2.1.1.148
   DUMP + H+ + 5,10-Methylenetetrahydrofolate + NADPH → DTMP + NADP+ + 5,6,7,8-Tetrahydrofolate  (cytosol)
   Genes: thyX

4. Uridine kinase (ITP:Uridine) (URIK3), EC 2.7.1.48
   ITP + Uridine → H+ + IDP + UMP  (cytosol)
   Genes: CRV15_RS04190

Genes: dcd, CRV15_RS04190, thyX